N(7)-methylguanine-tRNA biosynthesis in Anaerobacillus arseniciselenatis

Class: tRNA modification. Proteins placed by automatic annotation (unreviewed entries).

Member: tRNA (guanine(46)-N(7))-methyltransferase (EC 2.1.1.33). Genes: trmB (BKP35_17185, A0A1S2L9V9)
  guanosine(46) in tRNA + S-adenosyl-L-methionine = N(7)-methylguanosine(46) in tRNA + S-adenosyl-L-homocysteine [RHEA:42708]
